7,8-dihydroneopterin triphosphate biosynthesis in Aureimonas pseudogalii

Class: Cofactor biosynthesis. Proteins placed by automatic annotation (unreviewed entries).

Sub-pathway: 7,8-dihydroneopterin triphosphate from GTP
Step 1 of 1: GTP cyclohydrolase I (EC 3.5.4.16). Genes: folE (GGR04_002162, A0A7W6EH50)
  GTP + H2O = 7,8-dihydroneopterin 3'-triphosphate + formate + H(+) [RHEA:17473]
